Organism: Zostera marina
Source: MapMan bin assignment (PLAZA 5.0)

Amino acid transporter (15):
Zosma01g30880, Zosma05g18650, Zosma02g24710, Zosma01g39570, Zosma02g23200, Zosma03g29300, Zosma04g23810, Zosma02g04380, Zosma05g16160, Zosma05g11040, Zosma06g02820, Zosma01g26870, Zosma02g06850, Zosma02g20350, Zosma02g04620

Amino acid transporter (4):
Zosma05g24210, Zosma04g22950, Zosma05g24160, Zosma02g10140

Proline transporter (1):
Zosma03g20810

Amino acid transporter (2):
Zosma03g27910, Zosma05g21120

Auxin transporter (4):
Zosma01g40860, Zosma02g20780, Zosma04g15520, Zosma05g30990

Gamma-aminobutyric acid transporter (2):
Zosma05g13810, Zosma04g16270

Transporter (10):
Zosma06g26960, Zosma03g26590, Zosma04g04820, Zosma05g22110, Zosma02g19630, Zosma06g25680, Zosma04g24850, Zosma04g19640, Zosma06g15870, Zosma05g06860

MapMan bin: Solute transport > carrier-mediated transport > APC superfamily > AAAP family
Identifier: 24.2.3.4
Parent bin: Solute transport > carrier-mediated transport > APC superfamily
Child terms with annotated genes: Solute transport > carrier-mediated transport > APC superfamily > AAAP family > amino acid transporter (AAP) (15); Solute transport > carrier-mediated transport > APC superfamily > AAAP family > amino acid transporter (LHT) (4); Solute transport > carrier-mediated transport > APC superfamily > AAAP family > proline transporter (ProT) (1); Solute transport > carrier-mediated transport > APC superfamily > AAAP family > amino acid transporter (ANT) (2); Solute transport > carrier-mediated transport > APC superfamily > AAAP family > auxin transporter (AUX/LAX) (4); Solute transport > carrier-mediated transport > APC superfamily > AAAP family > gamma-aminobutyric acid transporter (GAT) (2); Solute transport > carrier-mediated transport > APC superfamily > AAAP family > solute transporter (AAAP) (10)
